A KEGG organism pathway
Organism: Variovorax paradoxus B4 (Prokaryotes > Bacteria > Betaproteobacteria > Variovorax)
The steps and any description are KEGG's general ones. This genome's genes are matched to them by orthology.

[Interactions and regulation (reference wiring, genes placed by orthology)]
- Orthophosphate is linked to phoR (relation type not given).
- phoR activates phoB by phosphorylation.
- VAPA_1c16260 [narL] represses expression of frdA, frdB, VAPA_2c02800 [frdC] and VAPA_2c02810 [frdD].
- VAPA_1c16260 [narL] induces expression of narG, narH, narJ and narI.
- Potassium cation is linked to VAPA_1c28930 [envZ]/VAPA_1c29730 [envZ] (relation type not given).
- VAPA_1c28930 [envZ]/VAPA_1c29730 [envZ] activates VAPA_1c28940 [ompR]/VAPA_1c29720 [ompR] by phosphorylation.
- VAPA_1c00260 [creC] activates VAPA_1c00270 [creB] by phosphorylation.
- Copper is linked to czcS (relation type not given).
- czcS activates czcR/VAPA_1c06770 [cusR] by phosphorylation.
- czcR/VAPA_1c06770 [cusR] induces expression of VAPA_2c07880 [cusC], cusB and cusA.
- baeS/VAPA_2c07200 [baeS] activates baeR/VAPA_1c44140 [baeR]/VAPA_2c07190 [baeR] by phosphorylation.
- baeR/VAPA_1c44140 [baeR]/VAPA_2c07190 [baeR] represses expression of mtdA/mdtA, mtdB1/mdtB, mdtC, VAPA_2c07210 [smeA], acrB and VAPA_2c07230 [smeC].
- L-Noradrenaline/L-Adrenaline activates qseC/VAPA_2c04090 [qseC].
- qseC/VAPA_2c04090 [qseC] activates qseB/VAPA_2c04080 [qseB] by phosphorylation.
- qseB/VAPA_2c04080 [qseB] induces expression of VAPA_1c43230 [fliC], fliA, motA, VAPA_1c43160 [flhD] and flhC.
- Potassium cation activates kdpD.
- kdpD activates kdpE by phosphorylation.
- kdpE induces expression of kdpA, kdpB and kdpC.
- VAPA_1c30770 [tctE] group (VAPA_1c30770 [tctE], VAPA_1c31890 [tctE], VAPA_1c34350 [tctE], VAPA_1c54060 [tctE]) activates VAPA_1c30760 [tctD]/VAPA_1c31880 [tctD]/VAPA_1c34340 [tctD] by phosphorylation.
- VAPA_1c30760 [tctD]/VAPA_1c31880 [tctD]/VAPA_1c34340 [tctD] induces expression of tctA group (tctA, VAPA_1c00700 [tctA], VAPA_1c03820 [tctA], VAPA_1c13170 [tctA], VAPA_1c24020 [tctA], VAPA_1c30730 [tctA], VAPA_1c31910 [tctA]), tctB group (tctB, VAPA_1c13160 [tctB], VAPA_1c24010 [tctB], VAPA_1c30740 [tctB], VAPA_1c31900 [tctB]) and tctC group (tctC, VAPA_1c24000 [tctC], VAPA_1c30750 [tctC], VAPA_1c34360 [tctC], VAPA_1c40700 [tctC], VAPA_1c51460 [tctC]).
- glnD activates glnB.
- glnB activates VAPA_1c17400 [glnL].
- VAPA_1c17400 [glnL] activates VAPA_1c17410 [glnG] by phosphorylation.
- VAPA_1c17410 [glnG] induces expression of glnA/VAPA_1c01730 [glnA].
- Nitrogen is linked to VAPA_1c17400 [glnL] and VAPA_1c07470 [ntrY] (relation type not given).
- VAPA_1c07470 [ntrY] activates VAPA_1c07480 [ntrX] by phosphorylation.
- VAPA_1c07480 [ntrX] induces expression of VAPA_1c22260 [nifA].
- Succinate/(S)-Malate/L-Aspartate is linked to dctB (relation type not given).
- dctB activates dctD by phosphorylation.
- dctD induces expression of dctA/dctA1/dctA2.
- VAPA_1c10110 [pilS] activates the complex of VAPA_1c10100 [pilR] + rpoN by phosphorylation.
- The complex of VAPA_1c10100 [pilR] + rpoN induces expression of VAPA_1c53930 [pilA].
- L-Noradrenaline/L-Adrenaline is linked to qseC/VAPA_2c04090 [qseC] (relation type not given).
- qseC/VAPA_2c04090 [qseC] indirectly activates VAPA_1c10210 [glrK].
- VAPA_1c10210 [glrK] activates the complex of VAPA_1c10190 [glrR] + rpoN by phosphorylation.
- The complex of pilJ + VAPA_1c47620 [chpA] + pilI activates VAPA_1c47660 [pilG] and VAPA_1c47650 [pilH] by phosphorylation.
- The complex of cheA + VAPA_1c43450 [aer] group (VAPA_1c43450 [aer], VAPA_1c07540 [mcp], VAPA_1c43400 [mcp], VAPA_1c43410 [mcp], VAPA_1c43430 [mcp], VAPA_1c43440 [mcp], VAPA_1c43460 [mcp]) + cheW1/cheW2 activates cheY and cheB1/cheB2 by phosphorylation.
- cheB1/cheB2 inhibits VAPA_1c43450 [aer] group by demethylation.
- cheR1/cheR2 activates VAPA_1c43450 [aer] group by methylation.
- Succinate/Fumarate is linked to VAPA_1c53470 [dctS] (relation type not given).
- VAPA_1c53470 [dctS] activates VAPA_1c53460 [dctR] by phosphorylation.
- VAPA_1c53460 [dctR] induces expression of dctP1 group (dctP1, dctP2, dctP3, dctP4, dctP5, dctP6, dctP7, dctP8, VAPA_1c07690 [dctP], VAPA_1c08470 [dctP], VAPA_1c08930 [dctP], VAPA_1c16670 [dctP], VAPA_1c17040 [dctP], VAPA_1c20810 [dctP], VAPA_1c51320 [dctP], VAPA_2c01360 [dctP], VAPA_2c01750 [dctP], VAPA_2c02280 [dctP], VAPA_2c05260 [dctP], VAPA_2c07130 [dctP], VAPA_2c11470 [dctP]), dctQ1 group (dctQ1, dctQ2, dctQ3, dctQ4, dctQ5, dctM2, VAPA_1c08460 [dctQ], VAPA_1c08960 [dctQ], VAPA_1c16690 [dctQ], VAPA_1c17030 [dctQ], VAPA_1c18120 [dctQ], VAPA_1c51330 [dctQ], VAPA_2c01370 [dctQ], VAPA_2c07120 [dctQ], VAPA_1c20800 [dctQM], VAPA_2c01740 [dctQM], VAPA_2c02290 [dctQM]) and dctM1 group (dctM1, dctM3, dctM4, dctM5, dctM6, dctM7, dctM8, dctM, dctM2, VAPA_1c08450 [dctM], VAPA_1c08950 [dctM], VAPA_1c16680 [dctM], VAPA_1c51340 [dctM], VAPA_2c01380 [dctM], VAPA_1c20800 [dctQM], VAPA_2c01740 [dctQM], VAPA_2c02290 [dctQM]).
- VAPA_1c14540 [algZ] activates VAPA_1c14550 [algR] by phosphorylation.
- VAPA_1c27620 [fixJ] induces expression of VAPA_1c22260 [nifA].
- VAPA_1c41980 [regB] activates VAPA_1c41990 [regA] by phosphorylation.
- VAPA_1c41990 [regA] induces expression of VAPA_1c30250 [CYC] group (VAPA_1c30250 [CYC], VAPA_1c40080 [CYC], VAPA_2c07660 [CYC], VAPA_2c08690 [CYC]), VAPA_1c22260 [nifA], petA, petB, VAPA_1c12610 [CYC1], VAPA_1c27350 [ccoN], VAPA_1c27340 [ccoO], VAPA_1c27330 [ccoQ], VAPA_1c27320 [ccoP], cydA, cydB and ybgT.
- flgM inhibits fliA.

[Genes]
- phoR (VAPA_1c24570): phosphate regulon sensor protein PhoR [K07636; EC 2.7.13.3]
- phoB (VAPA_1c24560): phosphate regulon transcriptional regulatory protein PhoB [K07657]
- VAPA_1c41490: PhoD-like phosphatase [K01113; EC 3.1.3.1]
- VAPA_2c02370: putative alkaline phosphatase [K01113; EC 3.1.3.1]
- pstS (VAPA_1c24510): phosphate ABC transporter, phosphate-binding protein PstS [K02040]
- VAPA_1c28930: two component transcriptional regulator, sensor histidine kinase [K07638; EC 2.7.13.3]
- VAPA_1c29730: two component transcriptional regulator, sensor histidine kinase [K07638; EC 2.7.13.3]
- VAPA_1c28940: two component transcriptional regulator, receiver domain protein [K07659]
- VAPA_1c29720: two component transcriptional regulator, winged helix family [K07659]
- VAPA_1c14910: putative Do-like serine protease [K04771; EC 3.4.21.107]
- VAPA_1c25260: putative protease Do [K04771; EC 3.4.21.107]
- VAPA_2c03370: putative serine protease, Do-like protein [K04771; EC 3.4.21.107]
- VAPA_1c00260: two component transcriptional regulator, sensor histidine kinase [K07641; EC 2.7.13.3]
- VAPA_1c00270: two component transcriptional regulator, winged helix family [K07663]
- baeS (VAPA_1c44180): putative signal transduction histidine-protein kinase BaeS [K07642; EC 2.7.13.3]
- VAPA_2c07200: two component transcriptional regulator, sensor histidine kinase [K07642; EC 2.7.13.3]
- VAPA_1c44140: two component transcriptional regulator, winged helix family [K07664]
- baeR (VAPA_1c44190): putative transcriptional regulatory protein BaeR [K07664]
- VAPA_2c07190: two component transcriptional regulator, winged helix family [K07664]
- mtdA (VAPA_1c10240): putative multidrug resistance protein MtdA [K07799]
- mdtA (VAPA_1c37310): putative multidrug resistance protein MdtA [K07799]
- mtdB1 (VAPA_1c10250): multidrug resistance protein MtdB [K07788]
- mdtB (VAPA_1c37300): multidrug resistance protein MdtB [K07788]
- mdtC (VAPA_1c37290): multidrug resistance protein MdtC [K07789]
- VAPA_2c07210: putative acriflavine resistance protein A [K18321]
- acrB (VAPA_2c07220): acriflavine resistance protein B [K18322]
- VAPA_2c07230: efflux transporter, NodT family [K18323]
- czcS (VAPA_1c36760): heavy metal sensor kinase CzcS [K07644; EC 2.7.13.3]
- VAPA_1c06770: putative signal transduction response regulator [K07665]
- czcR (VAPA_1c36750): transcriptional activator protein CzcR [K07665]
- VAPA_2c07880: putative outer membrane efflux protein [K07796]
- cusB (VAPA_2c07890): putative cation efflux system protein CusB [K07798]
- cusA (VAPA_2c07900): cation efflux system protein CusA [K07787]
- qseC (VAPA_2c03790): putative sensor protein QseC [K07645; EC 2.7.13.3]
- VAPA_2c04090: two component transcriptional regulator, sensor histidine kinase [K07645; EC 2.7.13.3]
- qseB (VAPA_2c03800): putative transcriptional regulatory protein QseB [K07666]
- VAPA_2c04080: two component transcriptional regulator, winged helix family [K07666]
- VAPA_1c43160: putative flagellar transcriptional activator FlhD [K02403]
- flhC (VAPA_1c43150): flagellar transcriptional activator FlhC [K02402]
- VAPA_1c43230: putative flagellin FliC [K02406]
- fliA (VAPA_1c42990): RNA polymerase sigma factor for flagellar operon [K02405]
- motA (VAPA_1c43140): motility protein A [K02556]
- kdpD (VAPA_1c51810): sensor protein KdpD [K07646; EC 2.7.13.3]
- kdpE (VAPA_1c51800): putative KDP operon transcriptional regulatory protein KdpE [K07667]
- kdpA (VAPA_1c51840): potassium-transporting ATPase A chain [K01546]
- kdpB (VAPA_1c51830): potassium-transporting ATPase B chain [K01547; EC 7.2.2.6]
- kdpC (VAPA_1c51820): potassium-transporting ATPase C chain [K01548]
- VAPA_1c30770: two component transcriptional regulator, sensor histidine kinase [K07649; EC 2.7.13.3]
- VAPA_1c31890: putative two component transcriptional regulator, sensor histidine kinase [K07649; EC 2.7.13.3]
- VAPA_1c34350: two component transcriptional regulator, sensor histidine kinase [K07649; EC 2.7.13.3]
- VAPA_1c54060: two component transcriptional regulator, sensor histidine kinase [K07649; EC 2.7.13.3]
- VAPA_1c30760: two component transcriptional regulator, receiver domain protein [K07774]
- VAPA_1c31880: putative two component transcriptional regulator [K07774]
- VAPA_1c34340: two component transcriptional regulator, winged helix family [K07774]
- VAPA_1c00700: putative transmembrane protein [K07793]
- VAPA_1c03820: putative tripartite tricarboxylate transporter, TctA family [K07793]
- VAPA_1c13170: putative tripartite tricarboxylate transporter, TctA family [K07793]
- VAPA_1c24020: putative tripartite tricarboxylate transporter, TctA family [K07793]
- VAPA_1c30730: putative transmembrane protein [K07793]
- VAPA_1c31910: hypothetical protein [K07793]
- tctA (VAPA_1c46680): putative tripartite tricarboxylate transport protein TctA [K07793]
- VAPA_1c13160: putative tripartite tricarboxylate transporter, TctB family [K07794]
- VAPA_1c24010: putative tripartite tricarboxylate transporter, TctB family [K07794]
- VAPA_1c30740: hypothetical protein [K07794]
- VAPA_1c31900: hypothetical protein [K07794]
- tctB (VAPA_1c46690): putative tripartite tricarboxylate transport protein TctB [K07794]
- VAPA_1c24000: putative tripartite tricarboxylate transporter, TctC family [K07795]
- VAPA_1c30750: putative BUG-like extracytoplasmic solute binding receptor, TTT family [K07795]
- VAPA_1c34360: putative Bug-like extracytoplasmic solute binding receptor, TTT family [K07795]
- VAPA_1c40700: putative BUG-like extracytoplasmic solute binding receptor, TTT family [K07795]
- tctC (VAPA_1c46700): putative tripartite tricarboxylate transport protein TctC [K07795]
- VAPA_1c51460: putative Bug-like extracytoplasmic solute binding receptor, TTT family [K07795]
- VAPA_1c45560: putative cytochrome oxidase assembly protein [K02259; EC 1.17.99.9]
- dnaA (VAPA_1c00010): chromosomal replication initiator protein DnaA [K02313]
- VAPA_1c14580: putative outer membrane porin, OprD family [K18093; EC 3.4.21.-]
- VAPA_1c15270: putative citrate lyase [K01644; EC 4.1.3.34]
- VAPA_1c21490: putative HpcH/HpaI aldolase [K01644; EC 4.1.3.34]
- VAPA_1c40180: aldolase/citrate lyase family protein [K01644; EC 4.1.3.34]
- VAPA_2c05850: putative citrate lyase, subunit beta [K01644; EC 4.1.3.34]
- VAPA_1c31440: putative triphosphoribosyl-dephospho-CoA synthase [K05966; EC 2.4.2.52]
- VAPA_1c14540: two component transcriptional regulator, sensor histidine kinase [K08082; EC 2.7.13.3]
- VAPA_1c14550: two component transcriptional regulator, LytTR family [K08083]
- VAPA_1c46520: putative transporter, MFS-type [K08177]
- VAPA_1c16260: putative two component transcriptional regulator, LuxR family [K07684]
- narG (VAPA_2c04540): respiratory nitrate reductase, alpha chain [K00370; EC 1.7.5.1, 1.7.99.-]
- narH (VAPA_2c04530): respiratory nitrate reductase, beta chain [K00371; EC 1.7.5.1, 1.7.99.-]
- narI (VAPA_2c04510): respiratory nitrate reductase, gamma chain [K00374; EC 1.7.5.1, 1.7.99.-]
- narJ (VAPA_2c04520): nitrate reductase molybdenum cofactor assembly chaperone NarJ [K00373]
- frdA (VAPA_2c02820): fumarate reductase, flavoprotein subunit [K00244; EC 1.3.5.1]
- frdB (VAPA_2c02790): fumarate reductase, iron-sulfur subunit [K00245; EC 1.3.5.1]
- VAPA_2c02800: putative succinate dehydrogenase/fumarate reductase, transmembrane subunit [K00246]
- VAPA_2c02810: putative succinate dehydrogenase/fumarate reductase, cytochrome b subunit [K00247]
- VAPA_1c31240: two component transcriptional regulator, sensor histidine kinase [K07675; EC 2.7.13.3]
- VAPA_1c31250: two component transcriptional regulator, LuxR family [K07689]
- VAPA_1c42630: two component transcriptional regulator, LuxR family [K07689]
- VAPA_1c20560: spore coat U domain-containing protein [K27078]
- VAPA_1c20590: spore coat U domain-containing protein [K27078]
- VAPA_2c10950: spore coat protein U domain-containing protein [K27078]
- VAPA_2c10980: spore coat protein U domain-containing protein [K27078]
- VAPA_1c20580: putative pili assembly chaperone [K07346]
- VAPA_2c10970: putative pili assembly chaperone [K07346]
- VAPA_1c20570: putative fimbrial biogenesis outer membrane usher protein [K07347]
- VAPA_2c10960: putative fimbrial usher protein [K07347]
- VAPA_1c16170: putative Flp/Fap pilin component [K02651]
- VAPA_1c16180: putative Flp/Fap pilin component [K02651]
- VAPA_1c46170: putative Flp/Fap pilin component [K02651]
- capB (VAPA_1c16140): putative Flp pilus assembly protein CapB [K02279]
- cpaB (VAPA_1c46190): putative Flp pilus assembly protein CpaB [K02279]
- VAPA_1c16150: putative type 2/3 secretion system protein [K02280]
- VAPA_1c46200: putative Flp pilus assembly protein secretin CpaC [K02280]
- VAPA_1c16220: putative response regulator receiver protein [K02282]
- VAPA_1c46210: putative Flp pilus ATPase [K02282]
- VAPA_1c16230: type 2/4 secretion system protein [K02283; EC 7.4.2.8]
- VAPA_1c46220: putative type II secretion system protein E [K02283; EC 7.4.2.8]
- VAPA_1c16240: putative type 2 secretion system protein [K12510]
- VAPA_1c46230: putative type II secretion system protein F [K12510]
- VAPA_1c16250: putative type 2 secretion system protein [K12511]
- VAPA_1c46240: putative type II secretion system protein F [K12511]
- VAPA_1c46250: tetratricopeptide repeat-containing protein [K27079]
- VAPA_1c46290: putative Tad-like Flp pilus-assembly [K27080]
- glnD (VAPA_1c26110): [protein-PII] uridylyltransferase GlnD [K00990; EC 2.7.7.59]
- glnB (VAPA_1c25000): nitrogen regulatory protein P-II GlnB [K04751]
- VAPA_1c17400: putative signal transduction histidine kinase, nitrogen specific [K07708; EC 2.7.13.3]
- VAPA_1c17410: nitrogen regulation protein NR(I) [K07712]
- VAPA_1c01730: putative glutamate--ammonia ligase [K01915; EC 6.3.1.2]
- glnA (VAPA_1c17380): glutamate-ammonia ligase GlnA [K01915; EC 6.3.1.2]
- VAPA_1c07470: two component transcriptional regulator, senor histidine kinase [K13598; EC 2.7.13.3]
- VAPA_1c07480: two component transcriptional regulator, receiver protein [K13599]
- VAPA_1c22260: transcritpional regulator, NifA subfamily [K02584]
- VAPA_1c19330: acetyl-CoA acetyltransferase [K00626; EC 2.3.1.9]
- phbA1 (VAPA_1c21440): acetyl-CoA acetyltransferase PhbA [K00626; EC 2.3.1.9]
- phbA2 (VAPA_1c48890): acetyl-CoA acetyltransferase PhbA [K00626; EC 2.3.1.9]
- VAPA_2c02260: thiolase [K00626; EC 2.3.1.9]
- VAPA_2c04820: acetyl-CoA acetyltransferase [K00626; EC 2.3.1.9]
- dctB (VAPA_2c06540): putative TRAP dicarboxylate transporter sensor protein DctB [K10125; EC 2.7.13.3]
- dctD (VAPA_2c06530): TRAP dicarboxylate transporter transcriptional regulatory protein DctD [K10126]
- dctA (VAPA_1c40870): C4-dicarboxylate transport protein DctA [K11103]
- dctA1 (VAPA_2c05830): C4-dicarboxylate transport protein DctA [K11103]
- dctA2 (VAPA_2c06580): C4-dicarboxylate transport protein DctA [K11103]
- VAPA_1c10110: two component transcriptional regulator, sensor histidine kinase [K02668; EC 2.7.13.3]
- VAPA_1c10100: two component sigma-54 specific transcriptional regulator, Fis family [K02667]
- rpoN (VAPA_1c05460): RNA polymerase sigma-54 factor RpoN [K03092]
- VAPA_1c53930: putative pilin [K02650]
- VAPA_1c10210: putative two component transcriptional regulator, sensor histidine kinase [K07711; EC 2.7.13.3]
- VAPA_1c10190: putative two component sigma-54 specific transcriptional regulator [K07715]
- cheR1 (VAPA_1c27490): putative chemotaxis protein methyltransferase CheR [K00575; EC 2.1.1.80]
- cheR2 (VAPA_1c43100): putative chemotaxis protein methyltransferase CheR [K00575; EC 2.1.1.80]
- VAPA_1c07540: methyl-accepting chemotaxis protein [K03406]
- VAPA_1c43400: putative methyl-accepting chemotaxis protein [K03406]
- VAPA_1c43410: putative methyl-accepting chemotaxis protein [K03406]
- VAPA_1c43430: putative methyl-accepting chemotaxis protein [K03406]
- VAPA_1c43440: putative methyl-accepting chemotaxis protein [K03406]
- VAPA_1c43460: putative methyl-accepting chemotaxis protein [K03406]
- VAPA_1c43450: putative aerotaxis receptor [K03776]
- cheW1 (VAPA_1c43420): putative chemotaxis protein CheW [K03408]
- cheW2 (VAPA_1c43470): putative chemotaxis protein CheW [K03408]
- cheA (VAPA_1c43120): chemotaxis protein CheA [K03407; EC 2.7.13.3]
- cheY (VAPA_1c43070): putative chemotaxis protein CheY [K03413]
- cheB1 (VAPA_1c27500): putative chemotaxis protein-glutamate methylesterase CheB [K03412; EC 3.1.1.61, 3.5.1.44]
- cheB2 (VAPA_1c43080): chemotaxis response regulator protein-glutamate methylesterase CheB [K03412; EC 3.1.1.61, 3.5.1.44]
- pilJ (VAPA_1c47630): putative methyl-accepting chemotaxis protein PilJ [K02660]
- pilI (VAPA_1c47640): putative type IV pilus signal transduction protein PilI [K02659]
- VAPA_1c47620: putative chemotaxis sensor histidine kinase [K06596]
- VAPA_1c47660: putative type IV pilus response regulator PilG [K02657]
- VAPA_1c47650: putative type IV pilus response regulator PilH [K02658]
- VAPA_1c53470: two component transcriptional regulator, multi-sensor histidine kinase [K11711; EC 2.7.13.3]
- VAPA_1c53460: two component transcriptional regulator, LuxR family [K11712]
- dctP1 (VAPA_1c01180): TRAP dicarboxylate transporter, substrate-binding protein DctP [K11688]
- dctP2 (VAPA_1c01210): TRAP dicarboxylate transporter, substrate-binding protein DctP [K11688]
- dctP3 (VAPA_1c06640): TRAP dicarboxylate transporter, subunit DctP [K11688]
- VAPA_1c07690: putative TRAP dicarboxylate transporter, subunit DctP [K11688]
- VAPA_1c08470: TRAP dicarboxylate transporter, subunit DctP [K11688]
- VAPA_1c08930: TRAP dicarboxylate transporter, subunit DctP [K11688]
- VAPA_1c16670: putative TRAP dicarboxylate transporter, subunit DctP [K11688]
- VAPA_1c17040: putative TRAP dicarboxylate transporter, subunit DctP [K11688]
- dctP4 (VAPA_1c18130): TRAP dicarboxylate transporter, subunit DctP [K11688]
- VAPA_1c20810: putative TRAP dicarboxylate transporter DctP subunit [K11688]
- dctP5 (VAPA_1c34040): TRAP dicarboxylate transporter, subunit DctP [K11688]
- dctP6 (VAPA_1c34280): TRAP dicarboxylate transporter, subunit DctP [K11688]
- dctP7 (VAPA_1c40590): putative TRAP dicarboxylate transporter, C4-dicarboxylate-binding protein DctP [K11688]
- dctP8 (VAPA_1c41010): putative TRAP dicarboxylate transporter, substrate-binding protein DctP [K11688]
- VAPA_1c51320: putative TRAP dicarboxylate transporter, subunit DctP [K11688]
- VAPA_2c01360: tripartite ATP-independent periplasmic transporter, DctP component [K11688]
- VAPA_2c01750: putative tripartite ATP-independent periplasmic transporter, DctP subunit [K11688]
- VAPA_2c02280: putative TRAP transporter, DctP subunit [K11688]
- VAPA_2c05260: extracellular solute-binding protein, family 7 [K11688]
- VAPA_2c07130: putative TRAP dicarboxylate transporter, subunit DctP [K11688]
- VAPA_2c11470: putative TRAP transporter solute receptor, DctP family [K11688]
- dctQ1 (VAPA_1c01200): TRAP dicarboxylate transporter, permease protein DctQ [K11689]
- VAPA_1c08460: putative TRAP dicarboxylate transporter, subunit DctQ [K11689]
- VAPA_1c08960: TRAP dicarboxylate transporter, subunit DctQ [K11689]
- VAPA_1c16690: putative TRAP dicarboxylate transporter, subunit DctQ [K11689]
- VAPA_1c17030: putative TRAP dicarboxylate transporter, subunit DctQ [K11689]
- VAPA_1c18120: putative TRAP dicarboxylate transporter, subunit DctQ [K11689]
- dctQ2 (VAPA_1c34050): TRAP dicarboxylate transporter, subunit DctQ [K11689]
- dctQ3 (VAPA_1c34300): TRAP dicarboxylate transporter, subunit DctQ [K11689]
- dctQ4 (VAPA_1c40570): putative TRAP dicarboxylate transporter, permease protein DctQ [K11689]
- dctQ5 (VAPA_1c40990): putative TRAP transporter, ATP-binding protein DctQ [K11689]
- VAPA_1c51330: putative TRAP dicarboxylate transporter, subunit DctQ [K11689]
- VAPA_2c01370: tripartite ATP-independent periplasmic transporter, DctQ component [K11689]
- VAPA_2c07120: putative TRAP dicarboxylate transporter, subunit DctQ [K11689]
- dctM1 (VAPA_1c01190): TRAP dicarboxylate transporter, permease protein DctM [K11690]
- VAPA_1c08450: TRAP dicarboxylate transporter, subunit DctM [K11690]
- VAPA_1c08950: TRAP dicarboxylate transporter, subunit DctM [K11690]
- VAPA_1c16680: putative TRAP dicarboxylate transporter, subunit DctM [K11690]
- dctM3 (VAPA_1c17020): TRAP dicarboxylate transporter, subunit DctM [K11690]
- dctM4 (VAPA_1c18110): TRAP dicarboxylate transporter, subunit DctM [K11690]
- dctM5 (VAPA_1c34060): TRAP dicarboxylate transporter, subunit DctM [K11690]
- dctM6 (VAPA_1c34290): TRAP dicarboxylate transporter, subunit DctM [K11690]
- dctM7 (VAPA_1c40580): TRAP dicarboxylate transporter, permease protein DctM [K11690]
- dctM8 (VAPA_1c41000): TRAP dicarboxylate transporter, permease protein DctM [K11690]
- VAPA_1c51340: putative TRAP dicarboxylate transporter, subunit DctM [K11690]
- VAPA_2c01380: tripartite ATP-independent periplasmic transporter, DctM component [K11690]
- dctM (VAPA_2c07110): TRAP dicarboxylate transporter, subunit DctM [K11690]
- dctM2 (VAPA_1c06650): TRAP dicarboxylate transporter, subunit DctM [K21393]
- VAPA_1c20800: putative TRAP dicarboxylate transporter DctM and DctQ subunit [K21393]
- VAPA_2c01740: putative tripartite ATP-independent periplasmic transporter, DctM subunit [K21393]
- VAPA_2c02290: putative TRAP transporter, DctQM subunit [K21393]
- VAPA_1c27620: two component transcriptional regulator, LuxR family [K14987]
- gltL (VAPA_1c08910): glutamate/aspartate ABC transporter, ATP-binding protein GltL [K10004; EC 7.4.2.1]
- VAPA_1c22480: putative glutamate/aspartate ABC transporter, ATP-binding protein GltL [K10004; EC 7.4.2.1]
- gltK1 (VAPA_1c08900): putative glutamate/aspartate ABC transporter, permease protein GltK [K10002]
- gltK2 (VAPA_1c22470): putative glutamate/aspartate ABC transporter, permease protein GltK [K10002]
- gltJ1 (VAPA_1c08890): putative glutamate/aspartate ABC transporter, permease protein GltJ [K10003]
- gltJ2 (VAPA_1c22460): putative glutamate/aspartate ABC transporter, permease protein GltJ [K10003]
- gltI1 (VAPA_1c08880): putative glutamate/aspartate ABC transporter, glutamate/aspartate-binding protein GltI [K10001]
- VAPA_1c16410: amino acid ABC transporter, substrate-binding protein [K10001]
- gltI2 (VAPA_1c22450): putative glutamate/aspartate ABC transporter, glutamate/aspartate-binding protein GltI [K10001]
- ansB (VAPA_1c49020): glutaminase-asparaginase AnsB [K05597; EC 3.5.1.38]
- VAPA_1c00820: putative transcriptional regulator, Crp/Fnr family [K10914]
- VAPA_1c13510: transcriptional regulator, Crp/Fnr family [K10914]
- VAPA_1c22160: transcriptional regulator, Crp family [K10914]
- VAPA_1c29220: putative transcriptional regulator, Crp/Fnr family [K10914]
- VAPA_1c32020: transcriptional regulator, Crp/Fnr family [K10914]
- VAPA_1c43600: transcriptional regulator, Crp/Fnr family [K10914]
- VAPA_1c45890: putative transcriptional regulator, Crp/Fnr family [K10914]
- VAPA_1c48090: putative transcriptional regulator, Crp/Fnr family [K10914]
- VAPA_1c51940: transcriptional regulator, Crp/Fnr family [K10914]
- VAPA_2c05040: transcriptional regulator, Crp/Fnr family [K10914]
- VAPA_1c01600: glutaminase [K01425; EC 3.5.1.2]
- VAPA_1c41980: two component transcriptional regulator, sensor histidine kinase [K15011; EC 2.7.13.3]
- VAPA_1c41990: two component transcriptional regulator, Fis family [K15012]
- petA (VAPA_1c12590): ubiquinol-cytochrome c reductase, iron-sulfur subunit PetA [K00411; EC 7.1.1.8]
- petB (VAPA_1c12600): cytochrome b PetB [K00412]
- VAPA_1c12610: putative cytochrome c1 PetC [K00413]
- VAPA_1c30250: putative cytochrome c, class I [K08738]
- VAPA_1c40080: cytochrome c domain-containing protein [K08738]
- VAPA_2c07660: cytochrome c domain-containing protein [K08738]
- VAPA_2c08690: putative cytochrome c [K08738]
- VAPA_1c27350: cytochrome c oxidase, cbb3-type, subunit I [K00404; EC 7.1.1.9]
- VAPA_1c27340: putative cytochrome c oxidase, cbb3-type, subunit CcoO [K00405]
- VAPA_1c27330: putative cytochrome c oxidase, cbb3-type, subunit CcoQ [K00407]
- VAPA_1c27320: putative cytochrome c oxidase, cbb3-type, subunit III [K00406]
- cydA (VAPA_1c34620): cytochrome d ubiquinol oxidase, subunit 1 [K00425; EC 7.1.1.7]
- cydB (VAPA_1c34610): cytochrome d ubiquinol oxidase, subunit 2 [K00426; EC 7.1.1.7]
- ybgT (VAPA_1c34600): putative cyd operon protein YbgT [K00424; EC 7.1.1.7]
- VAPA_1c38480: type I secretion system outer membrane protein, TolC family [K12340]
- VAPA_2c04960: putative outer membrane efflux protein, TolC family [K12340]
- epsA1 (VAPA_1c12480): putative polysaccharide export outer membrane protein EpsA [K01991]
- epsA2 (VAPA_1c20610): EPS I polysaccharide export outer membrane protein EpsA [K01991]
- VAPA_1c32880: putative polysaccharide export protein [K01991]
- epsP (VAPA_1c12490): putative low molecular weight protein-tyrosine-phosphatase EpsP [K25307; EC 3.1.3.48]
- VAPA_1c20720: putative low molecular weight protein-tyrosine-phosphatase [K25307; EC 3.1.3.48]
- epsB (VAPA_1c12500): putative tyrosine-protein kinase EpsB [K16692; EC 2.7.10.3]
- VAPA_1c20710: putative tyrosine-protein kinase [K16692; EC 2.7.10.3]
- VAPA_1c32890: putative tyrosine-protein kinase [K16692; EC 2.7.10.3]
- solI (VAPA_2c00050): acyl-homoserine-lactone synthase SolI [K13061; EC 2.3.1.184]
- VAPA_1c05870: putative signal transduction histidine kinase [K20975; EC 2.7.13.3]
- flgM (VAPA_1c43580): putative flagellar biosynthesis anti-sigma factor FlgM [K02398]

The pathway described above: Two-component system - Variovorax paradoxus B4
KEGG pathway vpd02020
Class: Environmental Information Processing > Signal transduction

Two-component signal transduction systems enable bacteria to sense, respond, and adapt to changes in their environment or in their intracellular state. Each two-component system consists of a sensor protein-histidine kinase (HK) and a response regulator (RR). In the prototypical two-component pathway, the sensor HK phosphorylates its own conserved His residue in response to a signal(s) in the environment. Subsequently, the phosphoryl group of HK is transferred onto a specific Asp residue on the RR. The activated RR can then effect changes in cellular physiology, often by regulating gene expression. Two-component pathways thus often enable cells to sense and respond to stimuli by inducing changes in transcription.
